Organism: Agarivorans albus MKT 106. Proteins placed by automatic annotation (unreviewed entries).

Member: glycerol-3-phosphate dehydrogenase [NAD(P)(+)] (EC 1.1.1.94); glycerol-3-phosphate dehydrogenase (NAD(+)) (EC 1.1.1.8). Genes: gpsA (AALB_3780, R9PQW7)
  sn-glycerol 3-phosphate + NAD(+) = dihydroxyacetone phosphate + NADH + H(+) [RHEA:11092]
  sn-glycerol 3-phosphate + NADP(+) = dihydroxyacetone phosphate + NADPH + H(+) [RHEA:11096]

Pathway: glycerophospholipid metabolism (membrane lipid metabolism) in Agarivorans albus MKT 106.
